L-serine biosynthesis in Paenibacillus flagellatus

Class: Amino-acid biosynthesis. Proteins placed by automatic annotation (unreviewed entries).

Sub-pathway: L-serine from 3-phospho-D-glycerate
Step 1 of 3: phosphoglycerate dehydrogenase (EC 1.1.1.95); 2-oxoglutarate reductase (EC 1.1.1.399). Genes: DLM86_10520 (A0A2V5K808)
  (2R)-3-phosphoglycerate + NAD(+) = 3-phosphooxypyruvate + NADH + H(+) [RHEA:12641]
  (R)-2-hydroxyglutarate + NAD(+) = 2-oxoglutarate + NADH + H(+) [RHEA:49612]
Step 2 of 3: phosphoserine transaminase (EC 2.6.1.52). Genes: serC (DLM86_02840, A0A2V5KCQ2), serC (DLM86_07730, A0A2V5KL28)
  O-phospho-L-serine + 2-oxoglutarate = 3-phosphooxypyruvate + L-glutamate [RHEA:14329]
  4-(phosphooxy)-L-threonine + 2-oxoglutarate = (R)-3-hydroxy-2-oxo-4-phosphooxybutanoate + L-glutamate [RHEA:16573]
